Organism: Acidithiobacillus ferrooxidans. Proteins placed by automatic annotation (unreviewed entries).

Sub-pathway: lipid IV(A) from (3R)-3-hydroxytetradecanoyl-[acyl-carrier-protein] and UDP-N-acetyl-alpha-D-glucosamine
Step 1 of 6: acyl-[acyl-carrier-protein]--UDP-N-acetylglucosamine O-acyltransferase (EC 2.3.1.129). Genes: lpxA (Q6QHI7), lpxA (A4H96_11375, A0A179B9X2)
  a (3R)-hydroxyacyl-[ACP] + UDP-N-acetyl-alpha-D-glucosamine = a UDP-3-O-[(3R)-3-hydroxyacyl]-N-acetyl-alpha-D-glucosamine + holo-[ACP] [RHEA:67812]
Step 2 of 6: UDP-3-O-acyl-N-acetylglucosamine deacetylase (EC 3.5.1.108). Genes: lpxC (A4H96_02880, A0A179BM91), lpxC (DN052_07090, A0A2W1KUE1)
  a UDP-3-O-[(3R)-3-hydroxyacyl]-N-acetyl-alpha-D-glucosamine + H2O = a UDP-3-O-[(3R)-3-hydroxyacyl]-alpha-D-glucosamine + acetate [RHEA:67816]
Step 4 of 6: UDP-2,3-diacylglucosamine diphosphatase (EC 3.6.1.54). Genes: lpxH (A4H96_05445, A0A179BJN4), lpxH (DN052_15830, A0A2W1KL02)
  UDP-2-N,3-O-bis[(3R)-3-hydroxytetradecanoyl]-alpha-D-glucosamine + H2O = 2-N,3-O-bis[(3R)-3-hydroxytetradecanoyl]-alpha-D-glucosaminyl 1-phosphate + UMP + 2 H(+) [RHEA:25213]
Step 6 of 6: tetraacyldisaccharide 4'-kinase (EC 2.7.1.130). Genes: lpxK (A4H96_13220, A0A179B878), lpxK (DN052_05795, A0A2W1K7X5)
  a lipid A disaccharide + ATP = a lipid IVA + ADP + H(+) [RHEA:67840]

Not placed at a step:
Other members. Genes: lpxA (DN052_01120, A0A2W1K4Y2)

Pathway: lipid IV(A) biosynthesis (glycolipid biosynthesis) in Acidithiobacillus ferrooxidans.
